AMP biosynthesis via salvage pathway in Allochromatium vinosum DSM 180

Class: Purine metabolism. Proteins placed by automatic annotation (unreviewed entries).

Sub-pathway: AMP from ADP
Step 1 of 1: adenylate kinase (EC 2.7.4.3). Genes: adk (Alvin_1417, D3RT43)
  AMP + ATP = 2 ADP [RHEA:12973]
